1,6-anhydro-N-acetylmuramate degradation in Pseudomonas mucidolens

Class: Amino-sugar metabolism. Proteins placed by automatic annotation (unreviewed entries).

Member: anhydro-N-acetylmuramic acid kinase (EC 2.7.1.170). Genes: anmK (SAMN05216202_5243, A0A1H2P135)
  1,6-anhydro-N-acetyl-beta-muramate + ATP + H2O = N-acetyl-D-muramate 6-phosphate + ADP + H(+) [RHEA:24952]
